Carbohydrate metabolism > starch metabolism > biosynthesis > plastidial phosphoglucomutase
Oryza sativa Kitaake, MapMan bin assignment (PLAZA 5.0)

Identifier: 3.2.2.2
Parent bin: Carbohydrate metabolism > starch metabolism > biosynthesis

Genes assigned to this bin (1):
- OsKitaake10g045000
